# Traes_4DL_AE5093871 targets (part 1 of 10)

Organism: Triticum aestivum
Source: PlantRegMap

Genes with the motif in their promoter (12380):
Traes_6BL_9E32698BB, Traes_5DL_0B781302F, TRAES3BF025000020CFD_g, TRAES3BF059600010CFD_g, Traes_1BS_AB9D3020B, TRAES3BF046100080CFD_g, Traes_2BL_8FED05903, Traes_5DL_35A992BC0, Traes_6DS_6E6C08922, Traes_5BL_0DD223469, TRAES3BF136500030CFD_g, Traes_2BL_FE99DAD2C, TRAES3BF036700050CFD_g, Traes_2AL_F26B8E544, Traes_5BL_D73B30487, Traes_4BL_887A90A24, Traes_1DL_BD63909EE, Traes_6DS_F3F6B85C2, Traes_3B_61FA856CA, Traes_2BL_F309E7534, Traes_3DL_4ED8BF525, Traes_3AS_B66BC0E49, Traes_7AL_90BFDDFAE, Traes_4DS_BC8AD70242, EPlTAEG00000009193,
Traes_6DS_1C754D431, Traes_7AL_D0C817957, TRAES3BF010400120CFD_g, Traes_2DL_6F4CD6CEF, Traes_5BL_4819963FB, Traes_1BS_0777089911, Traes_5DL_343B8A525, Traes_1BL_F32B62E49, Traes_4AL_09CB42FFB, Traes_6AL_111B6F71F, TRAES3BF043700220CFD_g, Traes_2BS_61A4BB28A, TRAES3BF004300020CFD_TG, Traes_4DL_CC64A40E5, Traes_2AL_2E2DFB904, Traes_2AL_AA4A2A57D, Traes_1AL_248F9075E, Traes_6DL_D81C0C09C, Traes_5AL_42B7B5512, Traes_5BL_06912B45B, Traes_1DS_4FC8BB7AD, Traes_4BS_C14CB3523, Traes_7DS_77A9E76D1, TRAES3BF092700020CFD_g, Traes_5BL_97DA1489C1,
TRAES3BF168900020CFD_g, Traes_5BL_AB5F84D62, Traes_3DL_65C546528, Traes_7DS_12A052839, TRAES3BF028200050CFD_g, Traes_1BL_137EA1D05, Traes_4BL_21CD1442B, Traes_6AL_E35C8085A, Traes_2DL_D5377D922, Traes_4BS_35ECA11DB, Traes_7DS_4079CFD9B, TRAES3BF118700010CFD_g, Traes_7BL_6097E6ADE, TRAES3BF117200110CFD_g, Traes_2DS_1D262038A, Traes_7DS_469ED3135, Traes_2DS_8638B74BF, Traes_1BL_83928A696, Traes_4BS_2E70D3C9E, Traes_1AL_39849C8EC, TRAES3BF028000060CFD_g, Traes_2DL_97C3CFF3D, Traes_1AS_3A3C86D64, Traes_1BL_352C2D68D, Traes_3DL_45CBC5C06,
Traes_2AS_7D58356F2, Traes_3DS_714CEE948, TRAES3BF029000060CFD_g, Traes_6DL_C8198CD4A, Traes_7DS_DAC187F5E, Traes_6AL_69AEDA2BE, Traes_1AS_E5ED30CCB, Traes_3AL_EBA9832F21, Traes_2AS_2821A7128, TRAES3BF177500090CFD_g, Traes_4AL_CBBD3F409, Traes_5AL_DB85C94C1, Traes_7AL_279D89820, Traes_6BL_D00F04562, Traes_7AS_CD71E1810, Traes_3DL_FE8E582E5, Traes_3DL_22A192607, Traes_2BL_0978E2D14, Traes_4BS_21FCA9F28, Traes_3DS_414F31BBF, Traes_2BL_FB4EB7F66, Traes_5BS_1BB5695D4, Traes_4BS_49F12ED80, TRAES3BF082800020CFD_g, Traes_4BL_E8CB26EB0,
Traes_7BS_A4A08405B, TRAES3BF086700050CFD_g, Traes_3B_0CE8DFF67, Traes_2BS_39A73310D, Traes_2DS_3C2330209, Traes_1AS_2E8E096B8, Traes_4DL_67AFD232E, Traes_4DL_D0B75C9AE, Traes_7AS_DF1A913B7, Traes_5AS_B12070CBD, Traes_6DL_244C908B5, Traes_1AL_EFFE695B8, Traes_7BS_9318744B2, Traes_3AL_C68BFA534, EPlTAEG00000001169, Traes_7BL_08D9261DD, Traes_7DS_3781B5210, Traes_4DL_5915E57D0, EPlTAEG00000000976, Traes_4BL_9D195A311, Traes_2AL_78B25BEC4, TRAES3BF072300110CFD_g, Traes_7AS_F4E9E380A, Traes_2BS_5D8A12252, TRAES3BF035500010CFD_g,
Traes_1BL_B4D1CE76A, TRAES3BF081400020CFD_g, Traes_1AL_4F2D556AA, Traes_2BL_0A9EBAF42, Traes_4AS_BF8C2CD02, Traes_5DS_AAFC44739, Traes_5BL_B0B6E39DC, Traes_6BS_EC337C730, Traes_6AL_BA0836E9E, EPlTAEG00000008010, Traes_3AS_626EF9360, EPlTAEG00000003549, Traes_5DL_26A619230, EPlTAEG00000004097, Traes_5DL_D417BD0E2, Traes_2BL_3647661C2, Traes_6AL_3A9CFCA56, Traes_2AL_411B944D6, Traes_1DL_259854693, Traes_5DL_10FA5B3DF, Traes_2DL_C62F515E4, Traes_2DL_48976AF59, Traes_5DL_F6C0F4E7B, Traes_2AL_8852FB229, Traes_4DS_926486EE0,
Traes_4DS_68E31FCA6, Traes_7DL_5CDAFD016, Traes_5BL_10122018D, Traes_7AL_112C7294C, TRAES3BF057900100CFD_g, Traes_1BS_A1DBE39EC, Traes_5DL_8D2F67120, Traes_6AS_CB50110091, Traes_4AL_CF0AB0643, Traes_4DL_5633C0561, EPlTAEG00000009572, Traes_6AL_6CCEADD76, Traes_5DL_5B423AA28, Traes_6DL_24B9E65D8, Traes_7AL_A28445E0B, Traes_1BL_EC224654D, Traes_1AL_4600C5720, Traes_7AL_E94CB88E0, Traes_2BS_982CB9820, Traes_2AS_D32D110AF, Traes_2BS_1BEC3A8D2, TRAES3BF052700320CFD_g, Traes_6AL_7B562D11A, Traes_3DL_515970BA1, Traes_2BS_84CC089A9,
Traes_5DS_BEC4270EB, Traes_1BS_1202C8C0D, Traes_6AS_D81B63B06, Traes_1DS_41F80CF4F, TRAES3BF151900050CFD_g, Traes_7BL_073BCFF66, Traes_2AL_2A84A8511, Traes_4AL_27F2F1DB0, Traes_4AL_16F9BB2C6, Traes_4DS_7F2F4B53D, TRAES3BF087600010CFD_g, Traes_5DS_F020FB507, Traes_1BS_BB2203477, Traes_3DL_C012408E4, Traes_2DL_D77141783, Traes_4DL_79F220C7A, Traes_7AL_D899C2E0A, Traes_2BS_AEDF00C67, Traes_5BL_E4BE45756, Traes_6AL_89BBAB9FF, TRAES3BF100100020CFD_g, TRAES3BF068500080CFD_g, Traes_4DL_EBB92EE32, Traes_5DL_50CF460AF, Traes_6DS_7DD7EDF01,
Traes_2DL_BFFB90507, Traes_7BS_D66760EC2, Traes_7AL_F5534777D, Traes_1AS_CA75913B6, Traes_5BL_E1F6D3732, Traes_2AL_B8FF3EDD9, Traes_4BS_B9D1E9C99, Traes_7BS_8EC9D0B2B, Traes_7BS_721120525, Traes_5BS_A25E98AD0, Traes_6BS_B23A2B1D8, Traes_4BS_1C4FC7ACD, Traes_7DL_AD4395F8F, Traes_5AL_315285EFC, Traes_4DL_D49E6F6C8, Traes_5AL_C7848DB36, Traes_6AS_E313203D0, Traes_7AL_04753421E, TRAES3BF037000010CFD_g, Traes_7BS_4BC05D388, Traes_3AL_819AE2405, Traes_7BS_CACE095C1, EPlTAEG00000007341, Traes_2BL_BCE648C50, Traes_5AL_8313BD737,
Traes_6AL_0F53490CA, Traes_3B_28FB6183E1, Traes_5BL_1B2D89A19, Traes_4DL_24A409A80, Traes_5AL_D29AB0CE9, Traes_6DL_84E14AD8D, Traes_5DL_A8D6AD482, Traes_1DL_6C93DDE7D, Traes_6DL_0DB1C44F9, Traes_1AS_7D2AE9697, Traes_3DL_5B84D3373, Traes_2BS_263869C54, Traes_3DL_FA4E3130A, TRAES3BF023500060CFD_g, Traes_5DL_7643B2ADB, TRAES3BF184200030CFD_g, EPlTAEG00000001602, Traes_2BL_896681F33, Traes_2AL_086AC710D, TRAES3BF041300130CFD_g, Traes_4AS_96F05E5DA, Traes_2DS_554CD5259, Traes_4AS_DF85CBD39, Traes_5DL_4862AE72A, Traes_5AL_82018CFA5,
EPlTAEG00000008725, Traes_2AS_B2140DB71, Traes_2BS_8BCE275A8, Traes_2BL_B0ED171BE, TRAES3BF151100020CFD_g, Traes_1BS_E0F21D7B0, TRAES3BF010300030CFD_g, Traes_7DL_977C0BE43, EPlTAEG00000010043, Traes_1DS_244368E9A, Traes_5BS_6E1976090, TRAES3BF265000010CFD_g, EPlTAEG00000005796, TRAES3BF023400010CFD_g, Traes_4DL_5BA18AAB0, Traes_1AL_9E7395A93, Traes_1DL_A7BB2E556, Traes_7AS_21C07E720, TRAES3BF065400160CFD_g, Traes_6AS_2C86173661, Traes_6DL_5F4133EF4, Traes_4BL_DDFF53A11, Traes_7BL_F500374D7, Traes_6BL_C83912BDE, Traes_4BL_96E367077,
Traes_2DS_CEAF01909, Traes_5BS_61523D75B, Traes_4DS_AE4107C25, TRAES3BF031900020CFD_g, Traes_5DL_A7B24A017, Traes_2BL_CCBE0F2411, Traes_1BS_7366111C01, Traes_7BL_73E7653F7, TRAES3BF276800010CFD_g, TRAES3BF066400010CFD_g, Traes_4BL_B1A680FE7, Traes_5DL_876F0FCBE, Traes_4AS_512DDDECB, TRAES3BF067500010CFD_g, Traes_5AL_DAA870D9F, Traes_6DL_5C3AFBA85, Traes_6DS_0360386B4, Traes_2BS_B7DEF4B56, Traes_5DS_67EAF18A6, Traes_5DL_03A187888, TRAES3BF083500030CFD_g, Traes_3DL_994063F43, Traes_6DS_92E3C3B7E, Traes_4AL_A8F6DFDF9, Traes_7DL_DA620801B,
Traes_6BL_9A8A31964, Traes_1DL_573E448D6, Traes_6AL_8612368D3, Traes_6DL_90AF91F23, Traes_3DL_505EA28A7, Traes_7AS_22957A712, Traes_1AS_462C8AC79, Traes_4AL_DEF671AF7, Traes_5DL_00B7CEF69, Traes_2AL_EA60A06AC, Traes_5AS_BD073D445, Traes_7AL_BFBB2AD1E, Traes_6DS_43372C0A6, Traes_2DL_EE65A7498, Traes_6DS_DF241FF21, Traes_2AL_1DC03057C, Traes_4DS_D01CE1919, Traes_3DL_A740358F6, Traes_5BL_7F024627B, Traes_4AL_BDFA97C42, Traes_4AS_E9C7DD3BA, TRAES3BF028000020CFD_g, Traes_5DL_1BD0985E6, Traes_3AL_D94A9E39F, Traes_1AS_58EFB811B,
Traes_6AL_D7BCBDB26, Traes_5DS_74064BA16, Traes_4DL_4F1282E1A, EPlTAEG00000003833, Traes_7DS_7622864DB, Traes_4AL_E5F012054, Traes_4AL_DB968247F, Traes_4AS_49FBFB97A, Traes_3AS_B13483898, EPlTAEG00000000970, Traes_2BS_E6B0749F7, EPlTAEG00000009424, EPlTAEG00000003756, TRAES3BF046400030CFD_g, Traes_2DL_709C81859, Traes_5DL_C48FC795E, Traes_1AL_C9FA47CAC, Traes_2AL_062EDD26B, Traes_5BL_3EBE036D8, Traes_4DL_5E79CC79C, Traes_7BL_789677B6D, TRAES3BF096900030CFD_g, Traes_5BL_53A573FBB, Traes_5DS_6D0BF7C7D, Traes_2BL_26F24E716,
Traes_1BL_6CE303905, Traes_3AL_0E45676B4, Traes_1BS_188DDFB56, Traes_2DL_73F565809, Traes_4BS_D6A5C9152, Traes_6AL_929BBB43C, Traes_6BL_BF811BFE6, Traes_1BL_03A70CEEA, Traes_6BS_FD86636B3, Traes_7DL_4CB08F0CE, Traes_5BL_79B6BC941, Traes_1AL_1FFBFB058, Traes_2AS_A8CCC32D3, TRAES3BF053500190CFD_g, Traes_2AL_AD808B2C4, Traes_5BL_B18888794, Traes_6AS_DA75BB1FD, TRAES3BF050200020CFD_g, Traes_5DL_7393C4E1E, Traes_4DS_92795CFC91, Traes_4AS_5C12E744E, Traes_5BS_C38D45CA4, Traes_5BS_3770153FF, Traes_2BL_91F9836DC, Traes_7BS_C08631356,
Traes_4DL_BF0B81D38, TRAES3BF114300140CFD_g, Traes_1DS_B51C4089C, TRAES3BF008500070CFD_g, Traes_1AS_43907074D, Traes_7BL_3E835E665, Traes_2AS_CC66CC1C7, EPlTAEG00000006299, Traes_2BS_82FCD24BE, Traes_6AS_DBB035D55, Traes_2BL_53D505B881, Traes_4DL_36D5EAC55, EPlTAEG00000003261, TRAES3BF018300030CFD_g, Traes_5AL_0BA5A3374, Traes_3DL_CCCAF26BC, Traes_4DS_272A831EF, Traes_6AL_D3D7214F1, Traes_5DS_14D1D3680, Traes_4DL_7C1FE7A7D, Traes_5BS_E660355D6, Traes_6AS_5FBDA08D71, Traes_7DS_EFB144315, Traes_1DS_47E2D90AC1, Traes_2AS_FD9400CA8,
EPlTAEG00000007120, Traes_2BS_8281050F11, Traes_5DL_B11BF1650, Traes_7AL_B4B7488A51, Traes_4BL_027B40E49, Traes_6BS_4698671B3, Traes_2AL_20322A2CB, Traes_6AL_26144F78E, Traes_6DS_C9398DB9C, Traes_4AL_5ACF4B16A, Traes_4BL_8FD2DD629, Traes_4AS_056805E40, Traes_1AL_07B3AC9EA, Traes_6DL_2A99B8CDC, Traes_5BL_16DA2DF8A, Traes_6AS_52C59C68D, Traes_3DL_C0B28B652, Traes_5AL_9AA8A9036, Traes_6DS_6FEF78A19, Traes_6AL_6C26DE79E, Traes_2DL_B7ABC1CB9, Traes_4BS_7A3875F22, TRAES3BF279000230CFD_g, TRAES3BF273300080CFD_g, Traes_6AS_9596E4B58,
Traes_6AS_643BD8239, TRAES3BF091600190CFD_g, EPlTAEG00000009260, EPlTAEG00000010169, Traes_4DL_A266BC7CA, Traes_7DL_A01504EA6, TRAES3BF010400500CFD_g, Traes_6BS_E6B05E31C, Traes_5DS_A92D3B63C, Traes_4DL_0972BBDC3, Traes_4AL_A74AC2EDC, Traes_6AL_3C54FC349, EPlTAEG00000006185, Traes_2AL_AD6923458, Traes_4BS_1BAD49C4E, Traes_5AS_763E51250, Traes_2AL_03DFF2CCB, TRAES3BF017900010CFD_g, Traes_1BS_8F922CA93, Traes_4AL_51476D1D7, Traes_6AL_054355D73, EPlTAEG00000007340, Traes_4AS_F11702AE2, Traes_6DS_F92B11C41, Traes_3AL_C49C38126,
Traes_7DS_22DE624A5, Traes_2DL_187CC70BC, Traes_1AL_89D46AA8D, Traes_7DL_0C30816CF, Traes_3DL_949864F55, TRAES3BF078500180CFD_g, Traes_1BL_0AF8C8DB8, EPlTAEG00000009347, Traes_1DL_B58DD7FCC, Traes_4DL_91F078E7E, Traes_6BS_4A645EB4B, TRAES3BF080500010CFD_g, Traes_1AL_A1F3111AD, Traes_2BS_736EF207B1, Traes_3DL_845220DFC, Traes_1BL_328EBD6B0, Traes_7DS_9FEC6C6E1, Traes_2BL_7FA223B2B, Traes_7BS_E4E0546B0, Traes_4BL_CD4828EAF, Traes_7BS_F4F29E103, Traes_1DS_CAF1837E1, Traes_4BS_BA4139B0D, Traes_5BL_C02570726, Traes_7DL_0D3CC900F,
Traes_6AL_35701AA6B, Traes_4BS_0307B74B2, Traes_4DS_AD3240413, Traes_5BL_1E751EF1F, TRAES3BF066900070CFD_g, Traes_2BL_15A428977, Traes_4AS_2C1FF4C5D, Traes_1AS_79B473085, Traes_4DL_DAB148F8A, Traes_2AL_4B9B7C710, Traes_2BS_4028323CA, Traes_7DL_B09854286, Traes_5DL_3A965D7A6, Traes_3AS_BE15533CD, Traes_4BS_0A93E0090, Traes_1BS_A78A21B9A, TRAES3BF161200040CFD_g, Traes_5DL_4D0D7BCD0, EPlTAEG00000010161, EPlTAEG00000009393, TRAES3BF155700050CFD_g, TRAES3BF058300010CFD_g, Traes_7DL_B3141A94A, Traes_6DL_D1C1DBD34, Traes_6BL_A27A0FC06,
Traes_1BS_0012F8EB1, EPlTAEG00000007144, EPlTAEG00000006512, Traes_2AL_8B0170FAD, Traes_7BL_D1941FB15, Traes_6DL_136DE13FB, Traes_5DL_8B9E316C1, Traes_6AS_921FC2CC1, Traes_4AL_A7892B623, Traes_2BL_152294A68, Traes_1AL_C62D86AA8, Traes_7AS_63EDF80FB, Traes_5BS_C8CC4CAE0, EPlTAEG00000001762, Traes_5AL_647E44702, TRAES3BF082600060CFD_g, Traes_6BS_98B1DAFB9, Traes_5DL_9D4164773, Traes_3B_7DB905F3C, Traes_1AL_5A4E3C4FC, Traes_2BS_80474BB5B, Traes_1AS_473F673F9, Traes_1BL_A30620B5E, Traes_5DL_D19F361B7, Traes_1AL_F12A4B1F5,
Traes_1AS_D0D1F3037, Traes_4AS_C8CB45702, Traes_2BS_A2AC8AAE5, Traes_6AL_B272C86BE, Traes_1DL_46428511F, Traes_2DL_89BA9A472, Traes_2AL_91E6A8ED6, Traes_7BS_35310E0E0, TRAES3BF276600050CFD_g, TRAES3BF064900030CFD_g, Traes_2BL_B472DE767, Traes_1BS_C03FFF7DF, Traes_7DS_B60A2939F, Traes_5BS_CA3861F72, EPlTAEG00000000786, Traes_6DL_CC47E7142, Traes_6BL_859C8E369, Traes_4BS_013AC580B, Traes_1BS_6FEB6D656, Traes_7DL_976FAF094, Traes_3DL_64A4904C1, Traes_4AL_89D08AD10, Traes_5BS_3EF605D3A, Traes_1DS_8EFBECA1E, Traes_4BS_E03C44596,
Traes_1DL_979108604, TRAES3BF090300150CFD_g, Traes_2AS_7B8C6BBD0, Traes_4BS_86704D7461, Traes_1AS_0114D53B1, Traes_4DS_9C01B536B, TRAES3BF171400010CFD_g, Traes_7DL_796CB5065, Traes_5BL_FCB1625F3, Traes_2AL_D8CEA64A5, Traes_7DL_AC291F44D, Traes_4BS_86704D746, Traes_3AL_DDD7627D7, Traes_2BS_A70DA4BBF, Traes_4BL_B34CB245B, Traes_1BS_89C78D2DA, TRAES3BF033900080CFD_g, Traes_5DL_FF0D44409, Traes_2BS_DD94DCFB7, Traes_2AL_2F91AF932, TRAES3BF044000010CFD_TG, Traes_4BL_E48C704F1, Traes_2DL_8D9F6D077, Traes_7DS_2C35AD504, Traes_2BS_45D4BEB63,
TRAES3BF037500120CFD_g, EPlTAEG00000002028, Traes_4DS_6B79E8CA2, Traes_6BL_017F7FCF8, Traes_5BL_E6B333A2F, TRAES3BF087300040CFD_g, Traes_5AS_31C2540C0, Traes_1BL_4D92EE687, Traes_5DL_AA55FBE2C, Traes_4BL_C685736BB, Traes_1BS_D4B1D6A47, Traes_2DS_E934D5999, Traes_2BL_6373BC072, Traes_2BL_90036AF45, Traes_5AS_423283446, Traes_7DS_D435DF316, EPlTAEG00000004807, Traes_1AS_985BB33A1, Traes_7BS_F2120E44E, Traes_4BS_E789C70CC, Traes_1DS_F1A1BFDA2, Traes_2DL_17E3FB8B2, Traes_4AL_A36EE3E88, Traes_2DS_970A1A8BC, Traes_1AL_762E8A7A2,
Traes_7DS_952325CE0, Traes_3DL_3B2C77BC1, Traes_1DS_7DCFDE673, Traes_4BS_9CD2C737F, Traes_4DL_7CD41060B, TRAES3BF115600090CFD_g, Traes_7BS_B415C3CF2, Traes_1AS_43FB6A3CF, Traes_7DL_C6F8B7DBB, Traes_4BL_EA4B13E3E, Traes_6BL_BF56E41E9, Traes_7AL_EFD897AFC, Traes_5DL_92E9067DE, Traes_2DS_CE15FE6DC, Traes_5BL_42238ABE0, EPlTAEG00000009492, Traes_1AL_904F85D72, Traes_4BL_80C8C7E8F, Traes_5DL_46C45EC36, EPlTAEG00000000206, Traes_5BL_F33A999E9, Traes_6DS_315CCC3AB, TRAES3BF009000050CFD_g, Traes_7DL_5B9513EED, Traes_4BS_BDEE05EDB,
Traes_3AL_C6FE788FC, Traes_3DL_5A99ADB9E, TRAES3BF090400030CFD_g, Traes_1DS_6CC1615EC, Traes_5AL_39B99B922, Traes_6AS_9C46FA129, Traes_2DL_8DC335117, Traes_5BL_19F72427D, Traes_3AS_8D6430054, Traes_5BL_DD0352E4C, Traes_5BL_833F9BBCA, EPlTAEG00000008801, Traes_4BS_3CA3948CC, Traes_6BS_B39D034D0, TRAES3BF048900190CFD_g, Traes_6BS_4DA724E79, Traes_1AL_50DF240F7, Traes_6AS_C2A0304A2, Traes_4AS_965BCB04D, Traes_6DL_991931CF9, TRAES3BF113400100CFD_g, Traes_5DS_903A67B97, Traes_5AL_2A90A4D77, Traes_2AS_20EA3A584, Traes_7DL_10A36E611,
Traes_3AL_238C46A6F, Traes_6DL_0FE23AAD8, Traes_4BS_22D23DFCB, Traes_5DS_1121EE05F, Traes_1DL_8A3DD74A8, Traes_4BS_B924E6BC4, Traes_5DL_8CDD6419F, Traes_4DL_74F91F3BD, TRAES3BF007300050CFD_g, EPlTAEG00000006995, Traes_1BS_527ED00B9, Traes_2DS_BA59D98A9, EPlTAEG00000002085, Traes_6DL_F97581DC8, TRAES3BF104400060CFD_TG, Traes_6BS_166B874C1, TRAES3BF068900050CFD_g, Traes_4BS_285DEFB81, EPlTAEG00000003516, Traes_5AS_F2C68C781, TRAES3BF106100080CFD_g, Traes_5BL_5848DBE8A, Traes_1BS_7F56C8B50, Traes_6AS_982D1FE34, Traes_7DL_81F1AE713,
Traes_2BL_0F596F7E0, Traes_6AL_5621E20EA, Traes_3AS_A06BE8350, Traes_4AL_7B7DBF916, Traes_6AL_79A8397C3, Traes_4BS_3F66AB270, Traes_1AL_ABB49D675, Traes_1AL_67047CC5B, EPlTAEG00000001864, Traes_5BL_3EF68006A, Traes_1AL_66973B295, Traes_5DL_55F9B086B, Traes_5BL_5C2AF3445, EPlTAEG00000004725, Traes_1BL_49BF78501, Traes_6DL_69C31FA81, EPlTAEG00000008599, Traes_3AL_8BD2EAD06, Traes_3DS_35CFD7CDA, TRAES3BF266400070CFD_g, Traes_4DS_AB3BBF540, Traes_5BS_4A46C4091, Traes_6AS_356183EC7, Traes_2DL_0E4C08BB7, Traes_4DL_686DF7171,
Traes_4AS_D30C2EF68, Traes_2BL_0C484ADD3, Traes_4AS_B2125C08D, TRAES3BF114800010CFD_g, Traes_4BL_28D1B8338, Traes_7BL_7326D22A6, TRAES3BF102700140CFD_g, TRAES3BF075600050CFD_g, Traes_4BS_F7758B920, Traes_4AL_FEFC21AAB, Traes_6DL_07AEDE075, Traes_1DS_789E43A29, Traes_2AS_63C324EDC, Traes_7DS_3188904F5, Traes_6AS_067073137, Traes_4DL_7A2335529, Traes_4DL_34826BB32, TRAES3BF080500100CFD_g, Traes_7AS_426822443, Traes_1AL_4BC2EC094, Traes_7DL_809C60465, Traes_1AS_9A7108A27, Traes_1AS_3E404D16E, Traes_1DL_C0A00F45C, Traes_5BL_0C1E9AFB3,
EPlTAEG00000008621, Traes_7BL_E9DD04E3D, Traes_1DL_1A8264FDC, Traes_5BL_20D205FF3, Traes_7DL_F40C5C57D, Traes_1BS_C1A5A4E0A, Traes_6DL_AF7A7A45B, Traes_1AS_AAC8F7A54, Traes_6AL_9C36CBEFA, Traes_4BS_09DB6752D, Traes_2AS_537EEA6B2, Traes_1BS_7E32EEF76, Traes_5BS_097876F2E, Traes_1DL_07672A883, Traes_4DS_C160FD734, Traes_6AL_F7400625D, EPlTAEG00000001218, Traes_7AL_0CC1128B6, Traes_5DL_3B71B1E8C, Traes_4AS_050F32D60, Traes_3DS_093A487FA, Traes_3DS_73A007E8D, EPlTAEG00000004973, Traes_4AS_90997A3D7, Traes_1AL_C29C8421C,
Traes_4BL_90C56578D, Traes_3B_1DF60D14E, TRAES3BF077700050CFD_g, Traes_7AL_669D4AE47, Traes_7BL_C42723CB2, Traes_2DL_85A6D47E4, EPlTAEG00000003638, Traes_5AL_9E5D9BDBC, Traes_7BL_FE64A353D, Traes_5DL_DAA2D9C36, Traes_5BL_19079A316, Traes_1AS_E571B046E, TRAES3BF072400230CFD_g, Traes_7AS_D98716736, Traes_2AS_F8779F643, Traes_7AL_226028C17, Traes_3DL_9DC1B5230, Traes_2AL_938ED7309, Traes_6AL_66B24F155, TRAES3BF277000010CFD_g, TRAES3BF065800060CFD_g, Traes_5DL_81DCCF536, Traes_4BS_93E13ACE4, Traes_1AL_0A1043127, Traes_2BL_4F1379605,
Traes_1AL_232723873, Traes_1AL_C14240756, Traes_2BL_794F8A7AF, TRAES3BF016900090CFD_g, Traes_1DL_7D73AA0A7, Traes_5BL_6BAA75397, Traes_6AS_967D58FB4, Traes_5BL_10BF755F0, Traes_2DL_9E4682269, TRAES3BF083000270CFD_g, Traes_5BL_BF328BC61, Traes_2BS_1BA4D61A51, Traes_7BS_815DE3EAB, Traes_5DL_74A8F0652, Traes_2AL_6C0963A18, Traes_4BL_7DA08656C, EPlTAEG00000009743, TRAES3BF036000220CFD_g, Traes_6AL_DA968B107, Traes_6AS_BBC0D12B8, Traes_6DS_E0A326AEE, Traes_1AL_29F610E15, Traes_7BL_4AF9CA9F5, Traes_5DS_E5971A8AB, Traes_1BL_C80BB3B0D,
EPlTAEG00000001556, Traes_6BL_3F7AB4E9B, Traes_5DL_56CD9199A, Traes_5DL_E1F6728A9, Traes_7DL_8D627C185, Traes_2BL_4618D6246, Traes_6DL_D86C86CEF, Traes_2DL_EA70E2EB5, Traes_1BL_0C23FD1FF, TRAES3BF018100030CFD_g, Traes_3B_3142C10C9, Traes_1BL_7402F95C7, Traes_2BS_F164B8CB9, Traes_3AS_75C4246BB, Traes_4AL_97B41C18E, TRAES3BF089200010CFD_g, Traes_5DL_F98BB2FF5, Traes_6BL_D46A1B676, Traes_6AS_5F8725CDA, Traes_1DL_8965ABD03, Traes_1AL_F0688BFDE, Traes_7BL_43CA049F0, Traes_5BL_A3467C588, Traes_4AL_C1663E48F, Traes_6BL_0BF40A1C3,
Traes_1AS_6CB929C18, Traes_1AS_20BE4803A, Traes_2BS_591904A01, Traes_3DS_FCF0515D7, EPlTAEG00000006469, EPlTAEG00000000683, Traes_4AS_DFAA00234, Traes_2AS_E82A7163B, EPlTAEG00000005259, Traes_4AS_6DCD71C17, Traes_5AL_987124018, Traes_4DL_22E8337FC, Traes_5BS_FF3BC8052, Traes_5BL_E63627BC8, Traes_7AS_A627A1085, TRAES3BF117200050CFD_g, Traes_3DL_3EF10D41F, Traes_1DS_FAE249779, Traes_5BL_642EB7042, Traes_4AL_DB796F1F1, EPlTAEG00000004855, Traes_4DS_5862C19E6, Traes_3B_31F27F541, TRAES3BF072300060CFD_g, Traes_6AL_93AC615D8,
Traes_5DL_C47F92764, Traes_1AL_97333ABA1, Traes_6DL_508A929E4, Traes_2DL_4CFD341D6, Traes_1BS_65A89094D, Traes_2AL_A47310DDA, EPlTAEG00000009631, Traes_4BL_04753421E, EPlTAEG00000009259, Traes_4BS_A6889972D, EPlTAEG00000004287, Traes_6DS_EEB8BBB6B, Traes_2AS_B78968A63, Traes_4BS_5E37B93A8, Traes_6DS_4E1ED9B0E, Traes_2AL_E9F6821DC, Traes_5DL_689B9D4FA, Traes_2AL_8976B3985, Traes_4DS_F3750ABFD, Traes_2BS_D76508CF5, Traes_6DL_0BD10BBA7, Traes_5DS_BB37DD47C, Traes_4BL_A2B32FCEE, Traes_2AL_A26170C43, Traes_7DL_C351A98B2,
Traes_5DL_3DF1D65C8, Traes_4BL_1AEF3DFE6, TRAES3BF020200070CFD_g, Traes_5DS_12012F348, Traes_4DL_879B096BF, Traes_1DS_5B35A693E, Traes_4BL_0505D3FAF, Traes_4AL_F64685B47, Traes_1AL_48E2E665D, Traes_4AS_01F25BFF9, Traes_1BS_B9EE3E150, Traes_4DS_06A5CFDBB, Traes_4BS_7C5DDB3F8, Traes_2DL_2536A1C8C, Traes_4BL_8DF913203, Traes_5BL_543CB1733, TRAES3BF019300200CFD_g, Traes_5BS_C2ECA1414, TRAES3BF091400430CFD_g, Traes_6BS_F2AAE1A28, Traes_6DL_C95EE9941, Traes_2BL_D48D70DDB, Traes_3AS_CA67D1386, Traes_4AL_DE6DA7E39, Traes_6BL_EEB8BBB6B,
Traes_7DL_AB55D9F4E, Traes_7AL_9E9F1E0E7, EPlTAEG00000009431, EPlTAEG00000002616, Traes_4BL_BE3E058A6, EPlTAEG00000001745, Traes_1DS_EF905F915, Traes_7DL_AE908DFB1, EPlTAEG00000006443, Traes_7DL_E1D7A51C8, TRAES3BF041300100CFD_g, EPlTAEG00000010165, Traes_1AS_D67B5B3FB, Traes_7DS_6E9EFAF5F, Traes_4BS_4028323CA, Traes_7DL_60DE124DB, EPlTAEG00000009727, Traes_5DL_A6E86FAB2, Traes_6AS_3753A6F2C, Traes_1BS_A74DDFE58, Traes_4AL_A93675BD6, Traes_2AL_0748DBFA8, EPlTAEG00000003238, Traes_4AS_6486B493A, Traes_1AL_EE440057B,
Traes_4BL_B92B51F5D, Traes_5BL_1CE4E24E9, Traes_7BL_3724179B6, TRAES3BF032400050CFD_g, Traes_1DL_4BE949DB7, Traes_7AL_4028323CA, Traes_3B_B777F2656, Traes_4BS_7C2D4C65C, Traes_1BL_EE81995CA, Traes_1BS_E7E15B427, Traes_3AL_15E5D0126, Traes_4DL_01D4F574A, EPlTAEG00000005866, Traes_2AS_F55AA664F, Traes_7AS_ECE4D9470, TRAES3BF072300010CFD_g, Traes_6DL_0C9A044AA, Traes_3B_6FBC4039B, Traes_2AS_ECE7AB0F6, Traes_5BL_BCA9D4B2F, Traes_1DL_ABBC0FB20, TRAES3BF116200480CFD_g, Traes_2DL_B5C2B9AA4, Traes_2DS_4A864BFA4, Traes_5BL_D85C0EF26,
Traes_1BL_5A84B4DA2, TRAES3BF074200050CFD_g, Traes_2DL_FE06F1D39, Traes_7DL_367AFF15F, TRAES3BF174600020CFD_g, Traes_5DL_1FAA0E8B2, Traes_4BS_E8F04E948, EPlTAEG00000005951, Traes_4BL_AF1D10B40, Traes_4AS_B0CD74B2A, EPlTAEG00000000635, Traes_2AL_95F1A8814, Traes_2AL_2C4546D2D, Traes_3B_3C3617D78, Traes_3B_ADAE63DE3, Traes_2AS_06CB3C00B, TRAES3BF029300010CFD_g, TRAES3BF020100080CFD_g, Traes_2BL_CE9BEF9A3, Traes_7DL_E183F108C, Traes_3DL_107CEA95F, Traes_6AS_4CD99BEFB, Traes_2BL_958B7EF4A, TRAES3BF008500060CFD_g, Traes_4BS_FF50CDF64,
Traes_5BL_32D9AEFB4, Traes_5AL_2A429B70E, Traes_5DS_268147383, Traes_4BS_8F2CB5E84, Traes_5DS_D90F8549E, Traes_3DL_BF4EF63CA, Traes_1BS_E1EADB03B1, TRAES3BF106300010CFD_g, Traes_5DL_BD1C8E19E, Traes_5BL_B6A784025, Traes_4BS_735FABFEE, Traes_4BL_12628E523, Traes_7DL_9100E37EC, Traes_4AS_9FD7AE6011, Traes_5BL_766642772, Traes_5BL_B3F9DCDBE, Traes_3DL_4C6CB54E0, Traes_3AL_7FBDA0AFB, Traes_2BL_C2ED2431C, Traes_2DS_F9A469945, Traes_4BS_8B4AFA7C2, Traes_7AS_5D70E133C, Traes_6DS_13DC96057, Traes_4AL_39C161D66, Traes_2DL_1C3819DB2,
Traes_7BL_040B5C4F5, EPlTAEG00000009303, TRAES3BF012300030CFD_g, Traes_4DL_2643977E6, Traes_6AL_2C6471F13, Traes_7AL_C0D018B9D, TRAES3BF025000020CFD_TG, Traes_6AS_EEEC60A4E, Traes_7DS_9026A429E, Traes_4DL_96C2F36E1, Traes_6AL_DF66C56B1, TRAES3BF060600170CFD_g, Traes_7AL_D2BEFF1C9, Traes_1DL_A6A109BAC, Traes_4DS_7030F64EA, Traes_7AL_1D1A5DBBC, Traes_4AL_02072D986, Traes_5DS_F5B6E5434, Traes_1AS_6BF7DE245, TRAES3BF116200260CFD_g, Traes_5AS_B2606FAD3, Traes_2DL_F8610D3BF, Traes_6AL_182D2F90F, Traes_2AL_5744581B5, Traes_6DS_F0FC6A475,
Traes_5BL_3F78FBC9D, Traes_7DL_A7645D9D7, TRAES3BF032400040CFD_g, Traes_5DL_86E6B9648, Traes_2BL_26B7218A9, Traes_5DL_788B106BB, Traes_5DS_B74DD88C8, TRAES3BF010800060CFD_g, Traes_4AL_53EED1B26, Traes_3AL_42ABBCE9D, Traes_7DS_56889FAD3, TRAES3BF066400020CFD_g, Traes_7AS_FC67E2BF3, TRAES3BF096900030CFD_TG, Traes_4AL_CE95B37EA, Traes_4DL_8EBE98D02, Traes_2AL_33548C662, Traes_5BL_3D3FA43A7, TRAES3BF018000010CFD_g, Traes_5BL_C863F7FA0, Traes_7DS_2B4611863, Traes_4AL_DF95B4734, Traes_2AS_E158810C6, Traes_7DS_B5DF4096E, Traes_4AL_884BA5746,
Traes_3DL_B7AFBF20C, Traes_3AL_CB2D26022, Traes_4BL_89CE41009, TRAES3BF071100010CFD_g, TRAES3BF021800100CFD_g, EPlTAEG00000007041, EPlTAEG00000000261, Traes_5DL_076228B2B, Traes_7DL_E2FD956E7, EPlTAEG00000001642, Traes_5DS_87D9614EF, EPlTAEG00000000886, Traes_2DS_56E6F7ABF, Traes_2AL_C6C367F53, Traes_2AL_C1C6492B3, EPlTAEG00000006781, Traes_1AL_4E924201A, Traes_4DS_5E7318465, TRAES3BF070400020CFD_g, Traes_3AL_AC0130BFA, Traes_5AL_A962076C8, Traes_5AL_DE7F2F416, Traes_2AL_0189B6EE1, Traes_4AL_7B4A6F76A, Traes_1BL_13E2A6068,
Traes_4AL_DCB0D6E6C, TRAES3BF073500010CFD_g, Traes_7AL_0E9D7C1C8, EPlTAEG00000005730, TRAES3BF161200020CFD_g, TRAES3BF075400050CFD_g, Traes_3AS_2B0C4B080, Traes_6AS_AF1D10B40, Traes_4DS_722EB7B0A, Traes_2DL_AC63FD8BB, Traes_2AL_CC61C523A, Traes_5DL_C83823AE6, Traes_1BL_03512FE8C, Traes_7AL_D94EE789C, Traes_2DL_A8733CD16, Traes_1BL_918267EEC, TRAES3BF117700020CFD_g, Traes_5BL_533F95556, Traes_2BS_3BFB1B956, Traes_4AL_0BB0A30D1, Traes_6AL_DEDD8CDA6, Traes_3DL_9A4F03809, Traes_2BL_F4B5C2D79, Traes_5AS_A977349961, Traes_4DS_DCFA35650,
Traes_2DL_BDA92AA98, Traes_2BL_8B81A0D2E, Traes_2BL_F2772688F, Traes_4DL_056D1B7E5, Traes_7DL_03D001446, Traes_7AL_FEC46E9BC, Traes_5DL_B74EDDE7F, Traes_1AS_60F26E87C, Traes_5BS_3A21FAA5D, Traes_1BS_1638411DC, Traes_6AL_EE440057B, TRAES3BF171700130CFD_g, Traes_2DL_C964675DE, TRAES3BF007300100CFD_TG, Traes_7DS_928EEF59B, Traes_2AS_BFF54241F, Traes_5AS_DAA2D9C36, Traes_1BL_E61918FA2, Traes_4BL_A4D0F4AD6, Traes_2AL_36868A902, Traes_5DL_675497E5A, Traes_2DL_B9444E406, Traes_4DL_4A5E87D71, Traes_1AL_36143CEB9, Traes_3B_7A9E4CA37,
Traes_5DL_DBE8E64C4, EPlTAEG00000003883, Traes_4AS_9EEA5E59D, Traes_6DL_C31C517B3, Traes_1AL_8553A6B56, Traes_6DL_F93CD32E9, TRAES3BF043600060CFD_g, Traes_2DL_3952AC8A2, TRAES3BF024300090CFD_g, Traes_3B_A28A42485, TRAES3BF066000010CFD_g, EPlTAEG00000000045, Traes_1BS_0DEFAACB9, Traes_6BL_9AAD0E0CA1, TRAES3BF142600060CFD_g, Traes_1AL_B55CC2568, TRAES3BF007300250CFD_g, Traes_4AL_0CCCC6043, Traes_7BS_710049DFE, Traes_5DL_431CCA490, Traes_6DL_1FD00AF99, Traes_1AL_F865B9A4A, Traes_2BL_A9EF792B8, Traes_1BS_BA396392C, Traes_5DS_F49283B77,
Traes_1AL_68BD4719C, EPlTAEG00000007779, TRAES3BF007300130CFD_TG, TRAES3BF009800020CFD_g, Traes_5BL_76435E271, Traes_5AL_FA116AEB2, Traes_6AL_01081953F, Traes_4AS_200AE261A, Traes_7DS_967C54D2A, TRAES3BF078700180CFD_g, TRAES3BF089700020CFD_g, Traes_2AL_0FCFF1120, Traes_7BL_979C4A803, Traes_2AS_1D5D72A92, Traes_6DL_94E418822, Traes_2AL_7C00D5F70, TRAES3BF041000120CFD_g, TRAES3BF048200040CFD_g, Traes_2AS_B61546D49, Traes_4AL_5659286D11, Traes_1BL_CDBA905CE, Traes_5AL_2A4EDD9BC, Traes_3DL_2337AC76F, Traes_5BL_72579DBC0, Traes_2AS_73898140B,
Traes_6DS_0A63BBC50, Traes_3AL_6E23C9C31, Traes_5BL_3A44A29D2, Traes_5BL_8F64A6415, TRAES3BF035900060CFD_g, Traes_2BL_0C41F5FAB, Traes_6AS_D41E09D9F, EPlTAEG00000006844, Traes_3DL_601A354A0, Traes_4BS_AAB62F089, Traes_7AL_9C5630A4A, Traes_6DS_850F8193A, Traes_2AS_76A7AED3C, Traes_2AL_81F2D0C5D, Traes_5BL_86F2EC1B0, TRAES3BF110400010CFD_g, Traes_5BS_80242E7D6, Traes_3DL_136BB16CF, Traes_4BL_5664064B6, EPlTAEG00000005112, Traes_4BS_F3F72EB38, Traes_6AS_D7528CBFE, Traes_5AS_8DF82307C1, Traes_2DL_78A2B24C9, Traes_2BL_5EB732B1E,
EPlTAEG00000008445, Traes_2DS_F7D244C5A, Traes_7DL_F08C3716A, Traes_2AL_E25E6DC7F, Traes_1BS_3E425BF7A, Traes_6AL_5F50463BE, Traes_6BS_56A7B216D, Traes_3AL_7F6DCF073, Traes_2AL_277FA4997, Traes_6AL_5219FE373, Traes_6DL_D647E23C6, TRAES3BF026500050CFD_g, Traes_4DL_84BDB65D9, Traes_7DS_C288B7233, Traes_5BL_81A75A326, Traes_1AL_75166A6E7, Traes_6AS_80E91260D, Traes_1DL_08E856F6A, Traes_6DL_A95013422, TRAES3BF061100160CFD_g, Traes_2BS_F4288E0B3, TRAES3BF074200030CFD_g, Traes_5DL_354B64946, EPlTAEG00000005850, Traes_1BS_A4FD92A76,
Traes_2BS_8FD247093, TRAES3BF157000020CFD_g, Traes_4AL_C5DDAC081, Traes_2DS_8DCB85D1D1, Traes_6AS_46D5BC324, Traes_7DL_717D95117, Traes_7DL_18287B4F2, Traes_1BL_F5534777D, Traes_2DL_8F3A7977E, Traes_2BS_92A0A645C, Traes_6AS_74BFE0D2D, Traes_6DL_557D70172, Traes_6BL_5E211AB35, Traes_5DS_A6DB4D2AF, Traes_2AL_8D13C7AC5, Traes_5BL_D0D2C74E9, Traes_1BS_15C828137, Traes_5BL_309D89ED61, Traes_5BL_A595B1943, Traes_4BS_65A89094D, Traes_5DS_CC7F7ABA6, Traes_2BL_06F21B5CB, Traes_1BS_478039FB4, Traes_1AL_D9035D5E0, Traes_1AS_E1F4B540B
